Type V secretion system in Thiolapillus brandeum Hiromi 1

Genome GCF_000828615.1 (Gammaproteobacteria); 2 of 4 orthologous groups present.

- TamB, Autotransporter translocation and assembly protein TamB (COG2911): TBH_RS05175 (WP_041066188.1, 1183 aa)
- EstA, Secreted esterase EstA, contains T5SS autotransporter beta-barrel domain (COG5571): TBH_RS12205 (WP_041068726.1, 675 aa)
Not found in this genome: FhaC (COG2831), Hia (COG5295)
